Tricarboxylic acid cycle in Pacificitalea manganoxidans

Class: Carbohydrate metabolism. Proteins placed by automatic annotation (unreviewed entries).

Sub-pathway: isocitrate from oxaloacetate
Step 1 of 2: citrate synthase (unknown stereospecificity) (EC 2.3.3.16); citrate (Si)-synthase (EC 2.3.3.1). Genes: CBW24_07355 (A0A291M3R4)
  oxaloacetate + acetyl-CoA + H2O = citrate + CoA + H(+) [RHEA:16845]
Step 2 of 2: aconitate hydratase (EC 4.2.1.3); 2-methylisocitrate dehydratase (EC 4.2.1.99). Genes: CBW24_09335 (A0A291M0E2)
  citrate = D-threo-isocitrate [RHEA:10336]
  (2S,3R)-3-hydroxybutane-1,2,3-tricarboxylate = 2-methyl-cis-aconitate + H2O [RHEA:17941]

Sub-pathway: succinate from succinyl-CoA (ligase route)
Step 1 of 1: succinate--CoA ligase (ADP-forming) (EC 6.2.1.5); succinate--CoA ligase (GDP-forming) (EC 6.2.1.4). Genes: sucD (CBW24_13110, A0A291M1J5)
  succinate + ATP + CoA = succinyl-CoA + ADP + phosphate [RHEA:17661]
  GTP + succinate + CoA = succinyl-CoA + GDP + phosphate [RHEA:22120]
Step 1 of 1: succinate--CoA ligase (ADP-forming) (EC 6.2.1.5); succinate--CoA ligase (GDP-forming) (EC 6.2.1.4); malate--CoA ligase (EC 6.2.1.9). Genes: sucC (CBW24_13100, A0A291M299)
  succinate + ATP + CoA = succinyl-CoA + ADP + phosphate [RHEA:17661]
  GTP + succinate + CoA = succinyl-CoA + GDP + phosphate [RHEA:22120]
  (S)-malate + ATP + CoA = (S)-malyl-CoA + ADP + phosphate [RHEA:26193]

Sub-pathway: fumarate from succinate (eukaryal route)
Step 1 of 1: succinate dehydrogenase (EC 1.3.5.1). Genes: CBW24_13055 (A0A291M1I6), CBW24_13035 (A0A291M1M3)
  a quinone + succinate = fumarate + a quinol [RHEA:40523]

Sub-pathway: (S)-malate from fumarate
Step 1 of 1: fumarate hydratase (EC 4.2.1.2). Genes: fumC (CBW24_11235, A0A291M0J6)
  (S)-malate = fumarate + H2O [RHEA:12460]

Not placed at a step:
Other members. Genes: CBW24_13060 (A0A291M1V5)
